FAD biosynthesis in Limihaloglobus sulfuriphilus

Class: Cofactor biosynthesis. Proteins placed by automatic annotation (unreviewed entries).

Sub-pathway: FAD from FMN
Step 1 of 1: FAD synthase (EC 2.7.7.2); riboflavin kinase (EC 2.7.1.26). Genes: ribF (SMSP2_02694, A0A1Q2MHZ3)
  FMN + ATP + H(+) = FAD + diphosphate [RHEA:17237]
  riboflavin + ATP = FMN + ADP + H(+) [RHEA:14357]
